AGORA2 Schwartzia succinivorans DSM 10502: Ubiquinone and other terpenoid-quinone biosynthesis
Organism: Schwartzia succinivorans DSM 10502
13 reactions and 1 gene.

reaction | equation | compartment | EC | gene rule | PMID
Chorismate pyruvate lyase | chorismate → 4-hydroxybenzoate + Pyruvate | cytosol | 4.1.3.40 | - | -
Hydroxybenzoate octaprenyltransferase | 4-hydroxybenzoate + all-trans-Octaprenyl diphosphate → 3-Octaprenyl-4-hydroxybenzoate + Diphosphate | cytosol | 2.5.1.39 | - | -
Octaprenyl-hydroxybenzoate decarboxylase | 3-Octaprenyl-4-hydroxybenzoate + H+ → 2-Octaprenylphenol + CO2 | cytosol | 4.1.1.- | BUA83_RS00120 | -
2-Octaprenylphenol hydroxylase (anaerobic) | 2-Octaprenylphenol + 2 ATP + 3 H2O + NAD+ → 2-Octaprenyl-6-hydroxyphenol + 2 ADP + 3 H+ + NADH + 2 phosphate | cytosol | - | - | -
2-octaprenyl-6-hydroxyphenol methylase | 2-Octaprenyl-6-hydroxyphenol + S-Adenosyl-L-methionine → 2-Octaprenyl-6-methoxyphenol + S-Adenosyl-L-homocysteine + H+ | cytosol | 2.1.1.222, 2.1.1.64 | - | -
2-octaprenyl-6-methoxyphenol hydroxylase (anaerobic) | 2-Octaprenyl-6-methoxyphenol + 2 ATP + 3 H2O + NAD+ → 2-Octaprenyl-6-methoxy-1,4-benzoquinol + 2 ADP + 3 H+ + NADH + 2 phosphate | cytosol | 1.14.13.- | - | -
2-Octaprenyl-6-methoxy-benzoquinol methylase | 2-Octaprenyl-6-methoxy-1,4-benzoquinol + S-Adenosyl-L-methionine → 2-Octaprenyl-3-methyl-6-methoxy- 1,4-benzoquinol + S-Adenosyl-L-homocysteine + H+ | cytosol | 2.1.1.201 | - | -
2-Octaprenyl-3-methyl-6-methoxy-1,4-benzoquinol hydroxylase (anaerobic) | 2-Octaprenyl-3-methyl-6-methoxy- 1,4-benzoquinol + 2 ATP + 3 H2O + NAD+ → 2-Octaprenyl-3-methyl-5-hydroxy-6-methoxy-1,4-benzoquinol + 2 ADP + 3 H+ + NADH + 2 phosphate | cytosol | 1.14.13.- | - | -
3-Dimethylubiquinonol 3-methyltransferase | 2-Octaprenyl-3-methyl-5-hydroxy-6-methoxy-1,4-benzoquinol + S-Adenosyl-L-methionine → S-Adenosyl-L-homocysteine + H+ + Ubiquinol-8 | cytosol | 2.1.1.64 | - | -
S-adenosylmethione:2-demthylmenaquinone methyltransferase (menaquinone 7), reversed | S-Adenosyl-L-homocysteine + H+ + Menaquinone 7 → 2-Demethylmenaquinone 7 + S-Adenosyl-L-methionine | cytosol | 2.1.1.163 | - | -
1,4-dihydroxy-2-naphthoate polyprenyltransferase | 2-Demethylmenaquinone 7 + CO2 + NADH + Diphosphate → 1,4-Dihydroxy-2-naphthoate + all-trans-Heptaprenyl diphosphate + NAD+ | cytosol | 2.5.1.74 | - | -
1,4-dihydroxy-2-naphthoate octaprenyltransferase | 1,4-Dihydroxy-2-naphthoate + H+ + all-trans-Octaprenyl diphosphate → 2-Demethylmenaquinol 8 + CO2 + Diphosphate | cytosol | 2.5.1.74 | - | -
S-adenosylmethione:2-demthylmenaquinole methyltransferase (menaquinone 8) | 2-Demethylmenaquinol 8 + S-Adenosyl-L-methionine → S-Adenosyl-L-homocysteine + H+ + Menaquinol 8 | cytosol | 2.1.1.163 | - | -